One subsystem of Gut microbiome atlas model msp_1266, a genome-scale metabolic model of [Acidiphilium] sp. CAG:727 (metagenomic species pangenome msp_1266): 3 reactions.
The model file names no subsystems; reactions are grouped by the subsystem or pathway that their identifiers have in BiGG, VMH, KEGG or MetaCyc, so a group may be only a fragment of its pathway.

1. rxn07680, EC 1.1.1.35, 1.1.1.211
   NADH + H+ + 3-Oxo-OPC8-CoA => NAD + 3-Hydroxy-OPC8-CoA  (cytosol)

2. rxn07684, EC 1.1.1.35, 1.1.1.211
   NADH + H+ + 3-Oxo-OPC6-CoA => NAD + 3-Hydroxy-OPC6-CoA  (cytosol)

3. rxn07688, EC 1.1.1.35, 1.1.1.211
   NADH + H+ + 3-Oxo-OPC4-CoA => NAD + 3-Hydroxy-OPC4-CoA  (cytosol)

Subsystem: alpha-Linolenic acid metabolism